AGORA2 Bacteroides stercoris ERR2230124: CoA synthesis
Organism: Bacteroides stercoris ERR2230124
10 reactions and 9 genes.

1. acyl-carrier protein synthase (ACPS1), EC 2.7.8.7
   apoprotein + CoA => acyl carrier protein + H+ + adenosine 3,5-bismonophosphate(4-)  (cytosol)

2. 3-methyl-2-oxobutanoate hydroxymethyltransferase (MOHMT), EC 2.1.2.11
   3-methyl-2-oxobutanoate + H2O + 5,10-Methylenetetrahydrofolate => 2-Dehydropantoate + 5,6,7,8-Tetrahydrofolate  (cytosol)
   Genes: ERR2230124.contigs.RAST.CDS.785

3. 2 dehydropantoate 2 reductase (DPRr), EC 1.1.1.169
   2-Dehydropantoate + H+ + NADPH <=> NADP+ + (R)-Pantoate  (cytosol)
   Genes: ERR2230124.contigs.RAST.CDS.3244 or ERR2230124.contigs.RAST.CDS.700

4. pantothenate synthase (PANTS), EC 6.3.2.1
   beta-alanine + ATP + (R)-Pantoate => AMP + H+ + (R)-Pantothenate + Diphosphate  (cytosol)
   Genes: ERR2230124.contigs.RAST.CDS.2906

5. Pantothenate Kinase (PNTK), EC 2.7.1.33
   ATP + (R)-Pantothenate => D-4-Phosphopantothenate + ADP + H+  (cytosol)
   Genes: ERR2230124.contigs.RAST.CDS.1568 or ERR2230124.contigs.RAST.CDS.42

6. Phosphopantothenate-Cysteine Ligase (PPNCL3), EC 6.3.2.-, 6.3.2.5
   D-4-Phosphopantothenate + ATP + L-cysteine => N-((R)-4-Phosphopantothenoyl)-L-cysteine + AMP + H+ + Diphosphate  (cytosol)
   Genes: ERR2230124.contigs.RAST.CDS.2419

7. Phosphopantothenoylcysteine Decarboxylase (PPCDC), EC 4.1.1.36
   N-((R)-4-Phosphopantothenoyl)-L-cysteine + H+ => CO2 + Pantetheine 4-phosphate  (cytosol)
   Genes: ERR2230124.contigs.RAST.CDS.2419 and ERR2230124.contigs.RAST.CDS.2419

8. Phosphopantetheine Adenylyltransferase (Ec 2.7.7.3) (PTPAT)
   ATP + H+ + Pantetheine 4-phosphate => Dephospho-CoA + Diphosphate  (cytosol)
   Genes: ERR2230124.contigs.RAST.CDS.1062

9. Dephospho Coenzyme A Kinase (DPCOAK), EC 2.7.1.24
   ATP + Dephospho-CoA => ADP + CoA + H+  (cytosol)
   Genes: ERR2230124.contigs.RAST.CDS.1423

10. (R)-4-Phosphopantothenate:L-Cysteine Ligase Ec:6.3.2.5 (r0671)
   D-4-Phosphopantothenate + CTP + L-cysteine => N-((R)-4-Phosphopantothenoyl)-L-cysteine + CMP + H+ + Diphosphate  (cytosol)
   Genes: ERR2230124.contigs.RAST.CDS.2419